# Terpenoid backbone biosynthesis - Manis javanica (Malayan pangolin)
KEGG pathway mjv00900
Organism: Manis javanica (Malayan pangolin) (Eukaryotes > Animals > Mammals > Pholidota)
Projected from a reference pathway through KEGG orthologs, so not all of it need apply to this organism.
Class: Metabolism > Metabolism of terpenoids and polyketides

Terpenoids, also known as isoprenoids, are a large class of natural products consisting of isoprene (C5) units. There are two biosynthetic pathways, the mevalonate pathway and the non-mevalonate pathway or the MEP/DOXP pathway, for the terpenoid building blocks: isopentenyl diphosphate (IPP) and dimethylallyl diphosphate (DMAPP). The action of prenyltransferases then generates higher-order building blocks: geranyl diphosphate (GPP), farsenyl diphosphate (FPP), and geranylgeranyl diphosphate (GGPP), which are the precursors of monoterpenoids (C10), sesquiterpenoids (C15), and diterpenoids (C20), respectively. Condensation of these building blocks gives rise to the precursors of sterols (C30) and carotenoids (C40). The MEP/DOXP pathway is absent in higher animals and fungi, but in green plants the MEP/DOXP and mevalonate pathways co-exist in separate cellular compartments. The MEP/DOXP pathway, operating in the plastids, is responsible for the formation of essential oil monoterpenes and linalyl acetate, some sesquiterpenes, diterpenes, and carotenoids and phytol. The mevalonate pathway, operating in the cytosol, gives rise to triterpenes, sterols, and most sesquiterpenes.

## C5 isoprenoid biosynthesis, mevalonate pathway (module M00095, complete in this genome)
1) Acetyl-CoA <=> Acetoacetyl-CoA. 2 Acetyl-CoA <=> CoA + Acetoacetyl-CoA (R00238, EC 2.3.1.9). Catalysed by acetyl-CoA C-acetyltransferase: ACAT1 (108388483), ACAT2 (108400571).
2) Acetoacetyl-CoA + Acetyl-CoA => (S)-3-Hydroxy-3-methylglutaryl-CoA. (S)-3-Hydroxy-3-methylglutaryl-CoA + CoA <=> Acetyl-CoA + H2O + Acetoacetyl-CoA (R01978, EC 2.3.3.10). Catalysed by hydroxymethylglutaryl-CoA synthase: HMGCS2 (108390795), HMGCS1 (108400108).
3) (S)-3-Hydroxy-3-methylglutaryl-CoA => (R)-Mevalonate. (R)-Mevalonate + CoA + 2 NADP+ <=> (S)-3-Hydroxy-3-methylglutaryl-CoA + 2 NADPH + 2 H+ (R02082, EC 1.1.1.34). Catalysed by hydroxymethylglutaryl-CoA reductase (NADPH): HMGCR (108408321).
4) (R)-Mevalonate => (R)-5-Phosphomevalonate. ATP + (R)-Mevalonate <=> ADP + (R)-5-Phosphomevalonate (R02245, EC 2.7.1.36). Catalysed by mevalonate kinase: MVK (108399875).
5) (R)-5-Phosphomevalonate => (R)-5-Diphosphomevalonate. ATP + (R)-5-Phosphomevalonate <=> ADP + (R)-5-Diphosphomevalonate (R03245, EC 2.7.4.2). Catalysed by phosphomevalonate kinase: PMVK (108407287).
6) (R)-5-Diphosphomevalonate => Isopentenyl diphosphate. ATP + (R)-5-Diphosphomevalonate <=> ADP + Orthophosphate + Isopentenyl diphosphate + CO2 (R01121, EC 4.1.1.33). Catalysed by diphosphomevalonate decarboxylase: MVD (108385620).
7) Isopentenyl diphosphate <=> Dimethylallyl diphosphate (R01123, EC 5.3.3.2). Catalysed by isopentenyl-diphosphate Delta-isomerase: IDI1 (108386595).

## C10-C20 isoprenoid biosynthesis, non-plant eukaryotes (module M00367, complete in this genome)
1) Dimethylallyl diphosphate + Isopentenyl diphosphate => Geranyl diphosphate. Dimethylallyl diphosphate + Isopentenyl diphosphate <=> Diphosphate + Geranyl diphosphate (R01658, EC 2.5.1.1). Catalysed by farnesyl diphosphate synthase: FDPS (108407273); geranylgeranyl diphosphate synthase, type III: GGPS1 (108408921).
2) Geranyl diphosphate + Isopentenyl diphosphate => trans,trans-Farnesyl diphosphate. Geranyl diphosphate + Isopentenyl diphosphate <=> Diphosphate + trans,trans-Farnesyl diphosphate (R02003, EC 2.5.1.10). Catalysed by farnesyl diphosphate synthase: FDPS; geranylgeranyl diphosphate synthase, type III: GGPS1.
3) trans,trans-Farnesyl diphosphate + Isopentenyl diphosphate => Geranylgeranyl diphosphate. trans,trans-Farnesyl diphosphate + Isopentenyl diphosphate <=> Diphosphate + Geranylgeranyl diphosphate (R02061, EC 2.5.1.29). Catalysed by geranylgeranyl diphosphate synthase, type III: GGPS1.

## Further reactions
trans,trans-Farnesyl diphosphate => ditrans,polycis-Polyprenyl diphosphate. trans,trans-Farnesyl diphosphate + n Isopentenyl diphosphate <=> ditrans,polycis-Polyprenyl diphosphate + n Diphosphate (R05556, EC 2.5.1.87). Catalysed by ditrans,polycis-polyprenyl diphosphate synthase: DHDDS (108399008); dehydrodolichyl diphosphate syntase complex subunit NUS1: NUS1 (108390217).
trans,trans-Farnesyl diphosphate => all-trans-Decaprenyl diphosphate. trans,trans-Farnesyl diphosphate + 7 Isopentenyl diphosphate <=> all-trans-Decaprenyl diphosphate + 7 Diphosphate (R09249, EC 2.5.1.91). Catalysed by decaprenyl-diphosphate synthase subunit 1: PDSS1 (108384396); decaprenyl-diphosphate synthase subunit 2: PDSS2 (108383683).
trans,trans-Farnesyl diphosphate => S-Farnesyl protein. trans,trans-Farnesyl diphosphate + Protein-cysteine <=> S-Farnesyl protein + Diphosphate (R09844, EC 2.5.1.58). Catalysed by protein farnesyltransferase subunit beta: FNTB (108406933); protein farnesyltransferase/geranylgeranyltransferase type-1 subunit alpha: FNTA (108396030).
S-Farnesyl protein => Protein C-terminal S-farnesyl-L-cysteine. S-Farnesyl protein + H2O <=> Protein C-terminal S-farnesyl-L-cysteine + Peptide (R09845, EC 3.4.24.84). Catalysed by STE24 endopeptidase: ZMPSTE24 (108404565); intramembrane prenyl-peptidase: RCE1 (108399819).
Protein C-terminal S-farnesyl-L-cysteine => Protein C-terminal S-farnesyl-L-cysteine methyl ester. S-Adenosyl-L-methionine + Protein C-terminal S-farnesyl-L-cysteine <=> S-Adenosyl-L-homocysteine + Protein C-terminal S-farnesyl-L-cysteine methyl ester (R04496, EC 2.1.1.100). Catalysed by protein-S-isoprenylcysteine O-methyltransferase: ICMT (108393173).
Farnesylcysteine => 2-trans,6-trans-Farnesal. Farnesylcysteine + Oxygen + H2O <=> 2-trans,6-trans-Farnesal + L-Cysteine + Hydrogen peroxide (R09562, EC 1.8.3.5, 1.8.3.6). Catalysed by prenylcysteine oxidase / farnesylcysteine lyase: PCYOX1 (108402540).

## Modules complete in this genome
C10-C20 isoprenoid biosynthesis, non-plant eukaryotes (M00367)
C5 isoprenoid biosynthesis, mevalonate pathway (M00095)
